EMBL GEMs Paracoccus sediminis DSM 26170: Alternate Carbon Metabolism
Organism: Paracoccus sediminis DSM 26170
110 reactions and 84 genes.
The model file names no subsystems; reactions are grouped by the subsystem or pathway that their identifiers have in BiGG, VMH, KEGG or MetaCyc, so a group may be only a fragment of its pathway.

1. S-Propane-1,2-diol facilitated transport
   (S)-Propane-1,2-diol [extracellular space] <=> (S)-Propane-1,2-diol [cytosol]

2. Lacaldehyde reductase (S-propane-1,2-diol forming), EC 1.1.1.77
   H+ + L-Lactaldehyde + NADH <=> (S)-Propane-1,2-diol + NAD+  (cytosol)
   Genes: WP_089387570.1 or WP_089388700.1

3. 2hh24dd hydratase
   H2O + 2-Hydroxyhepta-2-4-dienedioate => 2,4-Dihydroxyhept-2-enedioate  (cytosol)
   Genes: WP_089386584.1

4. 2,4-dihydroxyhept-2-ene-1,7-dioic acid aldolase, EC 4.1.2.52
   2,4-Dihydroxyhept-2-enedioate => Pyruvate + Succinic semialdehyde  (cytosol)
   Genes: WP_089386715.1

5. 2-dehydro-3-deoxy-6-phosphogalactonate aldolase, EC 4.1.2.55
   2-Dehydro-3-deoxy-D-galactonate 6-phosphate <=> Glyceraldehyde 3-phosphate + Pyruvate  (cytosol)
   Genes: WP_089388491.1

6. 3-hydroxycinnamate hydroxylase, EC 1.14.13.127
   3-hydroxycinnamic acid + H+ + NADH + O2 => 2,3-dihydroxicinnamic acid + H2O + NAD+  (cytosol)
   Genes: WP_080620530.1

7. 2,3-dihydroxycinnamate 1,2-dioxygenase, EC 1.13.11.16
   2,3-dihydroxicinnamic acid + O2 => H+ + 2-hydroxy-6-ketononatrienedioate  (cytosol)

8. 2-hydroxy-6-ketononotrienedioate hydrolase, EC 3.7.1.14
   H2O + 2-hydroxy-6-ketononatrienedioate => Fumarate + H+ + 2-Oxopent-4-enoate  (cytosol)

9. 2-oxopent-4-enoate hydratase, EC 4.2.1.80
   H2O + 2-Oxopent-4-enoate => 4-Hydroxy-2-oxopentanoate  (cytosol)
   Genes: WP_089386584.1

10. 5-dehydro-D-gluconate reductase, EC 1.1.1.69
   5-Dehydro-D-gluconate + H+ + NADPH <=> D-Gluconate + NADP+  (cytosol)
   Genes: WP_089389297.1

11. Arabinose-5-phosphate isomerase, EC 5.3.1.13
   D-Ribulose 5-phosphate <=> D-Arabinose 5-phosphate  (cytosol)
   Genes: WP_089388493.1

12. N-acetylmuramate 6-phosphate hydrolase, EC 4.2.1.126
   N-acetylmuramate 6-phosphate + H2O => N-Acetyl-D-glucosamine 6-phosphate + D-Lactate  (cytosol)

13. N-acetylglucosamine-6-phosphate deacetylase, EC 3.5.1.25
   N-Acetyl-D-glucosamine 6-phosphate + H2O => Acetate + D-Glucosamine 6-phosphate  (cytosol)
   Genes: WP_089387363.1

14. Alcohol dehydrogenase (methanol), EC 1.1.1.244
   Methanol + NAD+ <=> Formaldehyde + H+ + NADH  (cytosol)
   Genes: WP_089387570.1

15. Alcohol dehydrogenase (glycerol), EC 1.1.1.72
   D-Glyceraldehyde + H+ + NADH <=> Glycerol + NAD+  (cytosol)
   Genes: WP_089386923.1 or WP_089387570.1

16. Glycerol kinase, EC 2.7.1.30
   ATP + Glycerol => ADP + Glycerol 3-phosphate + H+  (cytosol)
   Genes: WP_089386744.1

17. Glycerol-3-phosphate dehydrogenase (NADP), EC 1.1.1.94
   Glycerol 3-phosphate + NADP+ <=> Dihydroxyacetone phosphate + H+ + NADPH  (cytosol)
   Genes: WP_089386259.1

18. Alcohol dehydrogenase (butanol), EC 1.1.1, 1.1.1.-
   NAD+ + Butanol <=> Butanal + H+ + NADH  (cytosol)
   Genes: WP_089387570.1

19. Aldehyde dehydrogenase (butanal, NAD)
   Butanal + H2O + NAD+ => Butyrate (n-C4:0) + 2 H+ + NADH  (cytosol)
   Genes: WP_089387256.1

20. Aldehyde dehydrogenase (phenylacetaldehyde, NAD), EC 1.2.1.5
   H2O + NAD+ + Phenylacetaldehyde <=> 2 H+ + NADH + Phenylacetic acid  (cytosol)
   Genes: WP_089388935.1

21. Phenylacetate-CoA ligase, EC 6.2.1.30
   ATP + CoA + Phenylacetic acid => AMP + Phenylacetyl-CoA + Diphosphate  (cytosol)
   Genes: WP_089386832.1 or WP_089387877.1

22. Ring 1,2-phenylacetyl-CoA epoxidase (NADPH)
   H+ + NADPH + O2 + Phenylacetyl-CoA => H2O + NADP+ + Ring 1,2-epoxyphenylacetyl-CoA  (cytosol)

23. Ring 1,2-epoxyphenylacetyl-CoA isomerase (oxepin-CoA forming)
   Ring 1,2-epoxyphenylacetyl-CoA <=> 2-oxepin-2(3H)-ylideneacetyl-CoA  (cytosol)
   Genes: WP_089387879.1

24. Oxepin-CoA hydrolase/ 3-oxo-5,6-dehydrosuberyl-CoA semialdehyde dehydrogenase (NADP+)
   2-oxepin-2(3H)-ylideneacetyl-CoA + 2 H2O + NADP+ => 3-oxo-5,6-dehydrosuberyl-CoA + 2 H+ + NADPH  (cytosol)
   Genes: WP_089387873.1

25. 3-oxo-5,6-dehydrosuberyl-CoA thiolase, EC 2.3.1.223
   3-oxo-5,6-dehydrosuberyl-CoA + CoA => 2,3-dehydroadipyl-CoA + Acetyl-CoA  (cytosol)
   Genes: WP_089387866.1 and WP_089387879.1

26. 2,3-dehydroadipyl-CoA hydratase, EC 4.2.1.17
   2,3-dehydroadipyl-CoA + H2O <=> (3S)-3-Hydroxyadipyl-CoA  (cytosol)

27. 3-hydroxyadipyl-CoA dehydrogenase (NAD+), EC 1.1.1.35
   (3S)-3-Hydroxyadipyl-CoA + NAD+ <=> H+ + NADH + 3-Oxoadipyl-CoA  (cytosol)

28. Aldehyde dehydrogenase (propanal, NADP)
   H2O + NADP+ + Propanal => 2 H+ + NADPH + Propionate (n-C3:0)  (cytosol)
   Genes: WP_089386972.1

29. Acetate-CoA ligase (ADP-forming), EC 6.2.1.13
   ATP + CoA + Propionate (n-C3:0) => ADP + Phosphate + Propanoyl-CoA  (cytosol)
   Genes: WP_089386651.1

30. Pyruvate synthase
   2-Oxobutanoate + CoA + Ferredoxin (oxidized form 4:2) <=> CO2 + H+ + Propanoyl-CoA + Ferredoxin (reduced form 4:2)  (cytosol)

31. 3-methyl-2-oxopentanoate dehydrogenase (ferredoxin)
   (S)-3-Methyl-2-oxopentanoate + CoA + Ferredoxin (oxidized form 4:2) <=> CO2 + H+ + 2-Methylbutanoyl-CoA + Ferredoxin (reduced form 4:2)  (cytosol)

32. Phosphate acetyltransferase, EC 2.3.1.8
   Phosphate + Propanoyl-CoA => CoA + Propanoyl phosphate  (cytosol)

33. Propionate kinase, EC 2.7.2.15
   ADP + Propanoyl phosphate <=> ATP + Propionate (n-C3:0)  (cytosol)
   Genes: WP_035745643.1 or WP_089388506.1

34. Allantoate amidohydrolase, EC 3.5.3.9
   Allantoate + 2 H+ + 2 H2O => CO2 + 2 Ammonium + (-)-Ureidoglycolate  (cytosol)

35. L-fucose isomerase, EC 5.3.1.3
   D Arabinose <=> D-Ribulose  (cytosol)
   Genes: WP_089386793.1

36. 3,5-cyclic-nucleotide phosphodiesterase
   H2O + Cyclic diguanosine monophosphate => H+ + 5-Phosphoguanylyl(3->5)guanosine  (cytosol)
   Genes: WP_089386673.1 or WP_089387598.1 or WP_089387768.1 or WP_089388195.1 or WP_089388317.1

37. Cytidine hydrolase, EC 3.2.2.8
   Cytidine + H2O => Cytosine + D-Ribose  (cytosol)
   Genes: WP_089388660.1

38. Ribokinase, EC 2.7.1.15
   ATP + D-Ribose => ADP + H+ + Alpha-D-Ribose 5-phosphate  (cytosol)
   Genes: WP_089386786.1

39. Phosphopentomutase, EC 5.4.2, 5.4.2.2, 5.4.2.7
   Alpha-D-Ribose 1-phosphate <=> Alpha-D-Ribose 5-phosphate  (cytosol)
   Genes: WP_089386772.1 or WP_089388293.1

40. Beta-fructofuranosidase, EC 3.2.1.26
   H2O + Sucrose 6-phosphate => D-Fructose + D-Glucose 6-phosphate  (cytosol)

41. Hexokinase (D-fructose:ATP), EC 2.7.1.4
   ATP + D-Fructose => ADP + D-Fructose 6-phosphate + H+  (cytosol)
   Genes: WP_089388132.1 or WP_089388721.1

42. Mannose-6-phosphate isomerase, EC 5.3.1.8
   D-Mannose 6-phosphate <=> D-Fructose 6-phosphate  (cytosol)
   Genes: WP_089387902.1

43. Xylose isomerase, EC 5.3.1.5
   D-Glucose <=> D-Fructose  (cytosol)
   Genes: WP_089387915.1

44. Phosphoglucomutase, EC 5.4.2.5
   D-Glucose 1-phosphate <=> D-Glucose 6-phosphate  (cytosol)
   Genes: WP_089386772.1 or WP_089387453.1 or WP_089387752.1

45. Alpha,alpha-trehalose-phosphate synthase (UDP-forming), EC 2.4.1.15
   D-Glucose 6-phosphate + UDPglucose => H+ + Alpha,alpha'-Trehalose 6-phosphate + UDP  (cytosol)
   Genes: WP_089388507.1

46. Trehalose-6-phosphate hydrolase, EC 3.2.1.93
   H2O + Alpha,alpha'-Trehalose 6-phosphate => D-Glucose 6-phosphate + D-Glucose  (cytosol)
   Genes: WP_089386970.1 or WP_089387039.1

47. Trehalose-phosphatase, EC 3.1.3.12
   H2O + Alpha,alpha'-Trehalose 6-phosphate => Phosphate + Trehalose  (cytosol)
   Genes: WP_035745643.1 or WP_089388506.1 or WP_089388507.1

48. Alpha,alpha-trehalase, EC 3.2.1.28
   H2O + Trehalose => 2 D-Glucose  (cytosol)

49. Formyl-CoA Transferase, EC 2.8.3.16
   Formyl-CoA + Oxalate <=> Formate + Oxalyl-CoA  (cytosol)
   Genes: WP_089387646.1

50. Glycerol-2-phosphate phosphatase, EC 3.1.3.19
   Glycerol 2-phosphate + H2O => Glycerol + Phosphate  (cytosol)
   Genes: WP_089387376.1

51. Galactarate dehydratase, EC 4.2.1.42
   D-Galactarate => 5-Dehydro-4-deoxy-D-glucarate + H2O  (cytosol)
   Genes: WP_089387907.1 or WP_089388034.1

52. 5-dehydro-4-deoxyglucarate aldolase, EC 4.1.2.20
   5-Dehydro-4-deoxy-D-glucarate => 2-Hydroxy-3-oxopropanoate + Pyruvate  (cytosol)
   Genes: WP_089388898.1

53. Hydroxypyruvate isomerase, EC 5.3.1.22
   Hydroxypyruvate <=> 2-Hydroxy-3-oxopropanoate  (cytosol)
   Genes: WP_089387667.1

54. Tartronate semialdehyde reductase, EC 1.1.1.60
   2-Hydroxy-3-oxopropanoate + H+ + NADH <=> (R)-Glycerate + NAD+  (cytosol)
   Genes: WP_089388332.1

55. Galactonate dehydratase, EC 4.2.1.6
   D-Galactonate => 2-Dehydro-3-deoxy-D-galactonate + H2O  (cytosol)
   Genes: WP_089388491.1

56. 2-dehydro-3-deoxygalactonokinase, EC 2.7.1.58
   2-Dehydro-3-deoxy-D-galactonate + ATP => 2-Dehydro-3-deoxy-D-galactonate 6-phosphate + ADP + H+  (cytosol)
   Genes: WP_089388490.1

57. Galactokinase, EC 2.7.1.6
   ATP + D-Galactose <=> ADP + Alpha-D-Galactose 1-phosphate + H+  (cytosol)

58. Aldose-1-epimerase, EC 5.1.3.3
   Beta D-Galactose => D-Galactose  (periplasm)
   Genes: WP_080620517.1 or WP_089388489.1

59. Glucuronate isomerase (D-glucuronate), EC 5.3.1.12
   D-Glucuronate <=> D-Fructuronate  (cytosol)
   Genes: WP_089387557.1

60. Mannonate oxidoreductase, EC 1.1.1.57
   D-Mannonate + NAD+ <=> D-Fructuronate + H+ + NADH  (cytosol)
   Genes: WP_089387564.1

61. Glucuronate isomerase (D-galacturonate), EC 5.3.1.12
   D-Galacturonate <=> D-Tagaturonate  (cytosol)
   Genes: WP_089387557.1

62. Hydroxypyruvate reductase (NADH), EC 1.1.1.81
   H+ + Hydroxypyruvate + NADH => (R)-Glycerate + NAD+  (cytosol)
   Genes: WP_089386754.1 or WP_089388037.1 or WP_089388360.1 or WP_089388446.1 or WP_089388848.1

63. Hydroxypyruvate reductase (NADPH), EC 1.1.1.81
   H+ + Hydroxypyruvate + NADPH => (R)-Glycerate + NADP+  (cytosol)
   Genes: WP_089388446.1

64. Ketoinositol reductase
   Myo-Inositol + NADP+ <=> H+ + NADPH + 2-Inosose  (cytosol)
   Genes: WP_089389313.1 or WP_089389314.1

65. Lactaldehyde dehydrogenase, EC 1.2.1.22
   H2O + L-Lactaldehyde + NAD+ => 2 H+ + L-Lactate + NADH  (cytosol)
   Genes: WP_089386923.1 or WP_089386972.1 or WP_089387256.1 or WP_089387963.1 or WP_089389286.1

66. Malate decarboxylating oxidoreductase (decarboxylating), EC 1.1.1.83
   D-Malate + NAD+ => CO2 + NADH + Pyruvate  (cytosol)

67. 2-methylcitrate dehydratase, EC 4.2.1.79
   2-Methylcitrate => Cis-2-Methylaconitate + H2O  (cytosol)

68. 2-methylisocitrate dehydratase, EC 4.2.1.99
   Cis-2-Methylaconitate + H2O <=> Methylisocitrate  (cytosol)
   Genes: WP_089389031.1

69. Maltodextrin glucosidase (maltoheptaose), EC 3.2.1.20
   H2O + Maltoheptaose => D-Glucose + Maltohexaose  (cytosol)
   Genes: WP_089386970.1

70. Maltodextrin glucosidase (maltohexaose), EC 3.2.1.20
   H2O + Maltohexaose => D-Glucose + Maltopentaose  (cytosol)
   Genes: WP_089386970.1

71. Maltodextrin glucosidase (maltopentaose), EC 3.2.1.74
   H2O + Maltopentaose => D-Glucose + Maltotetraose  (cytosol)
   Genes: WP_089386970.1

72. Maltodextrin glucosidase (maltotetraose)
   H2O + Maltotetraose => D-Glucose + Maltotriose  (cytosol)
   Genes: WP_089386970.1

73. Maltodextrin glucosidase (maltotriose), EC 3.2.1.20
   H2O + Maltotriose => D-Glucose + Maltose  (cytosol)
   Genes: WP_089386970.1

74. Maltodextrin phosphorylase (maltopentaose), EC 2.4.1.1
   Maltopentaose + Phosphate <=> D-Glucose 1-phosphate + Maltotetraose  (cytosol)
   Genes: WP_089387044.1

75. Maltodextrin phosphorylase (maltohexaose), EC 2.4.1.1
   Maltohexaose + Phosphate <=> D-Glucose 1-phosphate + Maltopentaose  (cytosol)
   Genes: WP_089387044.1

76. Maltodextrin phosphorylase (maltoheptaose), EC 2.4.1.1
   Maltoheptaose + Phosphate <=> D-Glucose 1-phosphate + Maltohexaose  (cytosol)
   Genes: WP_089387044.1

77. Maltooligosyltrehalose synthase (maltohexaose)
   Maltohexaose => Maltotetraosyltrehalose  (cytosol)

78. Maltooligosyltrehalose trehalohydrolase (maltotetraosyltrehalose)
   H2O + Maltotetraosyltrehalose => Maltotetraose + Trehalose  (cytosol)
   Genes: WP_089387705.1

79. Maltooligosyltrehalose synthase (maltotetraose)
   Maltotetraose => Maltosyltrehalose  (cytosol)

80. Maltooligosyltrehalose trehalohydrolase (maltosyltrehalose)
   H2O + Maltosyltrehalose => Maltose + Trehalose  (cytosol)
   Genes: WP_089387705.1

81. Maltooligosyltrehalose synthase (maltopentaose)
   Maltopentaose => Maltotriosyltrehalose  (cytosol)

82. Maltooligosyltrehalose trehalohydrolase (maltotriosyltrehalose)
   H2O + Maltotriosyltrehalose => Maltotriose + Trehalose  (cytosol)
   Genes: WP_089387705.1

83. Methylmalonyl-CoA mutase
   Succinyl-CoA => (S)-Methylmalonyl-CoA  (cytosol)
   Genes: WP_089388817.1

84. Methylmalonyl-CoA decarboxylase, EC 4.1.1.9
   H+ + (S)-Methylmalonyl-CoA => CO2 + Propanoyl-CoA  (cytosol)

85. Methylmalonyl-CoA epimerase, EC 5.1.99.1
   (R)-Methylmalonyl-CoA <=> (S)-Methylmalonyl-CoA  (cytosol)
   Genes: WP_089386697.1

86. Methylmalonyl-CoA mutase, EC 5.4.99.2
   Succinyl-CoA => (R)-Methylmalonyl-CoA  (cytosol)
   Genes: WP_089386938.1 or WP_089388817.1

87. D-mannonate hydrolyase, EC 4.2.1.8
   D-Mannonate => 2-Dehydro-3-deoxy-D-gluconate + H2O  (cytosol)
   Genes: WP_089387566.1

88. 2-dehydro-3-deoxygluconokinase, EC 2.7.1.45
   2-Dehydro-3-deoxy-D-gluconate + ATP => 2-Dehydro-3-deoxy-D-gluconate 6-phosphate + ADP + H+  (cytosol)
   Genes: WP_089387565.1

89. Maltooligosyltrehalose synthase (maltoheptaose)
   Maltoheptaose => Maltopentaosyltrehalose  (cytosol)

90. Maltooligosyltrehalose trehalohydrolase (maltopentaosyltrehalose)
   H2O + Maltopentaosyltrehalose => Maltopentaose + Trehalose  (cytosol)
   Genes: WP_089387705.1

91. Phosphoglycolate phosphatase, EC 3.1.3.18
   2-Phosphoglycolate + H2O => Glycolate + Phosphate  (cytosol)
   Genes: WP_089388061.1 or WP_089388672.1

92. Glycolate oxidase
   Glycolate + Ubiquinone-8 => Glyoxylate + Ubiquinol-8  (cytosol)
   Genes: WP_089386836.1 and WP_089386837.1 and WP_089386838.1

93. Glycolate oxidase
   Glycolate + Menaquinone 8 => Glyoxylate + Menaquinol 8  (cytosol)
   Genes: WP_089386836.1 and WP_089386837.1 and WP_089386838.1

94. Glycolate oxidase
   2-Demethylmenaquinone 8 + Glycolate => 2-Demethylmenaquinol 8 + Glyoxylate  (cytosol)
   Genes: WP_089386836.1 and WP_089386837.1 and WP_089386838.1

95. Phosphomannomutase, EC 5.4.2.8
   D-Mannose 1-phosphate <=> D-Mannose 6-phosphate  (cytosol)
   Genes: WP_089386772.1 or WP_089387143.1

96. Mannose 6-phosphate phosphatase
   H2O + D-Mannose 6-phosphate => D-Mannose + Phosphate  (cytosol)
   Genes: WP_089389170.1

97. Hexokinase (D-mannose:ATP), EC 2.7.1.7
   ATP + D-Mannose => ADP + H+ + D-Mannose 6-phosphate  (cytosol)

98. Phosphopentomutase 2 (deoxyribose), EC 5.4.2.7
   2-Deoxy-D-ribose 1-phosphate <=> 2-Deoxy-D-ribose 5-phosphate  (cytosol)
   Genes: WP_089388293.1

99. Deoxyribose-phosphate aldolase, EC 4.1.2.4
   2-Deoxy-D-ribose 5-phosphate => Acetaldehyde + Glyceraldehyde 3-phosphate  (cytosol)
   Genes: WP_089387255.1

100. Aldehyde dehydrogenase (acetaldehyde, NAD), EC 1.2.1.5
   Acetaldehyde + H2O + NAD+ => Acetate + 2 H+ + NADH  (cytosol)
   Genes: WP_089386972.1 or WP_089387256.1 or WP_089387963.1 or WP_089388881.1 or WP_089388935.1

101. Aldehyde dehydrogenase (acetaldehyde, NADP), EC 1.2.1.5
   Acetaldehyde + H2O + NADP+ => Acetate + 2 H+ + NADPH  (cytosol)
   Genes: WP_089386972.1

102. Sucrose hydrolyzing enzyme, EC 3.2.1.48
   H2O + Sucrose => D-Fructose + D-Glucose  (cytosol)
   Genes: WP_089386970.1

103. UDPglucose 4-epimerase, EC 5.1.3.2
   UDPglucose <=> UDPgalactose  (cytosol)
   Genes: WP_089386777.1

104. Uridine hydrolase, EC 3.2.2.3
   H2O + Uridine => D-Ribose + Uracil  (cytosol)
   Genes: WP_089388660.1

105. Xylose isomerase, EC 5.3.1.5
   D-Xylose <=> D-Xylulose  (cytosol)
   Genes: WP_089387915.1

106. Xylulokinase, EC 2.7.1.17
   ATP + D-Xylulose => ADP + H+ + D-Xylulose 5-phosphate  (cytosol)
   Genes: WP_089388671.1

107. Gamma-glutamyl-gamma aminobutyric acid dehydrogenase, EC 1.2.1.-
   Gamma-glutamyl-gamma-butyraldehyde + H2O + NADP+ <=> Gamma-glutamyl-gamma aminobutyric acid + 2 H+ + NADPH  (cytosol)
   Genes: WP_089387963.1

108. Gamma-glutamyl-gamma-aminobutyric acid hydrolase, EC 3.5.1.94
   Gamma-glutamyl-gamma aminobutyric acid + H2O => 4-Aminobutanoate + L-Glutamate  (cytosol)

109. Gamma glutamyl putrescine synthase, EC 6.3.1.11
   ATP + L-Glutamate + Putrescine => ADP + Gamma-glutamyl-putrescine + H+ + Phosphate  (cytosol)
   Genes: WP_089388072.1

110. Gamma glutamyl putrescine oxidase
   Gamma-glutamyl-putrescine + H2O + O2 => Gamma-glutamyl-gamma-butyraldehyde + Hydrogen peroxide + Ammonium  (cytosol)
   Genes: WP_089389052.1